# Biosynthesis of unsaturated fatty acids - Rickettsia typhi B9991CWPP
KEGG pathway rtb01040
Organism: Rickettsia typhi B9991CWPP (Prokaryotes > Bacteria > Alphaproteobacteria > Rickettsia)
The steps and any description are KEGG's general ones. This genome's genes are matched to them by orthology.
Class: Metabolism > Lipid metabolism

## Reactions
Stearoyl-CoA => Oleoyl-CoA. Stearoyl-CoA + 2 Ferrocytochrome b5 + Oxygen + 2 H+ <=> Oleoyl-CoA + 2 Ferricytochrome b5 + 2 H2O (R02222, EC 1.14.19.1). Catalysed by stearoyl-CoA desaturase (Delta-9 desaturase): RTB9991CWPP_00450.
Palmitoyl-CoA => Palmitoleoyl-CoA. Palmitoyl-CoA + 2 Ferrocytochrome b5 + Oxygen + 2 H+ <=> Palmitoleoyl-CoA + 2 Ferricytochrome b5 + 2 H2O (R12173, EC 1.14.19.1). Catalysed by stearoyl-CoA desaturase (Delta-9 desaturase): RTB9991CWPP_00450.
